Organism: Marchantia polymorpha
Source: MapMan bin assignment (PLAZA 5.0)

Genes assigned to this bin (1):
- Mapoly0025s0086

MapMan bin: DNA damage response > nucleotide excision repair (NER) > multi-functional TFIIh complex > CAK kinase module > scaffolding subunit TFB3
Identifier: 14.6.3.1.1
Parent bin: DNA damage response > nucleotide excision repair (NER) > multi-functional TFIIh complex > CAK kinase module
